Gut microbiome atlas model msp_1482: Glutathione metabolism
Organism: unclassified Bacteroides (metagenomic species pangenome msp_1482)
4 reactions.
The model file names no subsystems; reactions are grouped by the subsystem or pathway that their identifiers have in BiGG, VMH, KEGG or MetaCyc, so a group may be only a fragment of its pathway.

- H2O + GSH ⇌ L-Glutamate + Cys-Gly in the cytosol. glutathione hydralase (periplasmic) (EC 2.3.2.2, 3.4.11.4), no gene assigned.
- H2O + Cys-Gly ⇌ Glycine + L-Cysteine in the cytosol. membrane alanyl aminopeptidase (EC 3.4.11.2, 3.4.11.1, 3.4.11.23, 3.4.13.3), no gene assigned.
- H2O + 2'-Deoxyribonucleoside diphosphate + Tryparedoxin disulfide → 2 H+ + Ribonucleoside diphosphate + Tryparedoxin in the cytosol. 2'-deoxyribonucleoside-diphosphate:tryparedoxin-disulfide (EC 1.17.4.1), no gene assigned.
- TSH + Ribonucleoside diphosphate → H2O + TSST + 2'-Deoxyribonucleoside diphosphate in the cytosol. 2'-deoxyribonucleoside-diphosphate:trypanothione-disulfide (EC 1.17.4.1), no gene assigned.